IMP biosynthesis via salvage pathway in Sclerurus mexicanus

Class: Purine metabolism. Proteins placed by automatic annotation (unreviewed entries).

Sub-pathway: IMP from hypoxanthine
Step 1 of 1: hypoxanthine phosphoribosyltransferase (EC 2.4.2.8). Genes: Prtfdc1 (SCLMEX_R07106, A0A7K8W5F4)
  IMP + diphosphate = hypoxanthine + 5-phospho-alpha-D-ribose 1-diphosphate [RHEA:17973]
Step 1 of 1: hypoxanthine phosphoribosyltransferase (EC 2.4.2.8). Genes: Hprt1_0 (SCLMEX_R08675, A0A7K8W9P7)
  GMP + diphosphate = guanine + 5-phospho-alpha-D-ribose 1-diphosphate [RHEA:25424]
  IMP + diphosphate = hypoxanthine + 5-phospho-alpha-D-ribose 1-diphosphate [RHEA:17973]

Not placed at a step:
Other members. Genes: Ampd1 (SCLMEX_R10347, A0A7K8VYF1), Ampd3 (SCLMEX_R12803, A0A7K8WJ33), Ampd2_0 (SCLMEX_R10934, A0A7K8WRR2)
